A KEGG organism pathway
Organism: Hominenteromicrobium mulieris (Prokaryotes > Bacteria > Clostridia > Hominenteromicrobium)
Genes are placed on KEGG's reference pathway by orthology. The organism may not use every step.
Only part of this genome's gene assignments is listed here.

[Reaction sequence 1 (genes listed for only part of it)]
1. alpha-D-Glucose => alpha-D-Glucose 6-phosphate. Reaction R01786 or R02189 or R09085.
2. alpha-D-Glucose 6-phosphate <=> D-Fructose 6-phosphate. Reaction R13199.
3. D-Fructose 6-phosphate => D-Fructose 1,6-bisphosphate. ATP + D-Fructose 6-phosphate <=> ADP + D-Fructose 1,6-bisphosphate (R00756, EC 2.7.1.11). Catalysed by 6-phosphofructokinase 1: pfkA (ACI0CA_06045).
4. D-Fructose 1,6-bisphosphate <=> Glycerone phosphate + D-Glyceraldehyde 3-phosphate (R01068, EC 4.1.2.13). Catalysed by fructose-bisphosphate aldolase, class II: fba (ACI0CA_09145).
5. Glycerone phosphate <=> D-Glyceraldehyde 3-phosphate. D-Glyceraldehyde 3-phosphate <=> Glycerone phosphate (R01015, EC 5.3.1.1). Catalysed by triosephosphate isomerase (TIM): tpiA (ACI0CA_13685).
6. D-Glyceraldehyde 3-phosphate <=> 3-Phospho-D-glyceroyl phosphate. D-Glyceraldehyde 3-phosphate + Orthophosphate + NAD+ <=> 3-Phospho-D-glyceroyl phosphate + NADH + H+ (R01061, EC 1.2.1.12). Catalysed by glyceraldehyde 3-phosphate dehydrogenase (phosphorylating): gap (ACI0CA_13280).
7. 3-Phospho-D-glyceroyl phosphate <=> 3-Phospho-D-glycerate. Reaction R01512.
8. 3-Phospho-D-glycerate <=> 2-Phospho-D-glycerate. 2-Phospho-D-glycerate <=> 3-Phospho-D-glycerate (R01518, EC 5.4.2.12). Catalysed by 2,3-bisphosphoglycerate-independent phosphoglycerate mutase: gpmI (ACI0CA_13690).
9. 2-Phospho-D-glycerate <=> Phosphoenolpyruvate. 2-Phospho-D-glycerate <=> Phosphoenolpyruvate + H2O (R00658, EC 4.2.1.11). Catalysed by enolase 1/2/3: eno (ACI0CA_03555).
10. Phosphoenolpyruvate => Pyruvate. ATP + Pyruvate <=> ADP + Phosphoenolpyruvate (R00200, EC 2.7.1.40). Catalysed by pyruvate kinase: pyk (ACI0CA_12685).

[Further reactions]
- Pyruvate <=> Acetyl-CoA. 2 Reduced ferredoxin + Acetyl-CoA + CO2 + 2 H+ <=> 2 Oxidized ferredoxin + Pyruvate + CoA (R01196, EC 1.2.7.1, 1.2.7.11). Catalysed by 2-oxoglutarate/2-oxoacid ferredoxin oxidoreductase subunit beta: ACI0CA_12710; pyruvate-ferredoxin/flavodoxin oxidoreductase: nifJ (ACI0CA_13185).
- Pyruvate <=> Phosphoenolpyruvate. ATP + Pyruvate + Orthophosphate <=> AMP + Phosphoenolpyruvate + Diphosphate (R00206, EC 2.7.9.1). Catalysed by pyruvate, orthophosphate dikinase: ppdK (ACI0CA_03875).

Name of this pathway: Glycolysis / Gluconeogenesis - Hominenteromicrobium mulieris
KEGG pathway hmb00010
Class: Metabolism > Carbohydrate metabolism

[Modules complete in this genome]
- Glycolysis, core module involving three-carbon compounds (M00002)
- Glycolysis (Embden-Meyerhof pathway), glucose => pyruvate (M00001)
- Pyruvate oxidation, pyruvate => acetyl-CoA (M00307)
